Pathway: Flavonoid biosynthesis - Sesamum indicum (sesame)
KEGG pathway sind00941
Organism: Sesamum indicum (sesame) (Eukaryotes > Plants > Eudicots > Sesame family)
The steps and any description are KEGG's general ones. This genome's genes are matched to them by orthology.
Class: Metabolism > Biosynthesis of other secondary metabolites

Flavonoid biosynthesis, naringenin => pelargonidin (module M00138, complete in this genome)
1) Naringenin => Dihydrokaempferol. Naringenin + 2-Oxoglutarate + Oxygen <=> Dihydrokaempferol + Succinate + CO2 (R02444, EC 1.14.11.9). Catalysed by naringenin 3-dioxygenase: F3H (105166042).
2) Dihydrokaempferol => cis-3,4-Leucopelargonidin. cis-3,4-Leucopelargonidin + NADP+ <=> Dihydrokaempferol + NADPH + H+ (R03123, EC 1.1.1.219). Catalysed by bifunctional dihydroflavonol 4-reductase/flavanone 4-reductase: LOC105165774 (105165774).
3) cis-3,4-Leucopelargonidin => Pelargonidin. cis-3,4-Leucopelargonidin + 2-Oxoglutarate + Oxygen <=> Pelargonidin + Succinate + CO2 + 2 H2O (R04276, EC 1.14.20.4). Catalysed by anthocyanidin synthase: 105156784.

Flavanone biosynthesis, p-coumaroyl-CoA => liquiritigenin (module M00940, partly present)
1) p-Coumaroyl-CoA => Isoliquiritigenin. p-Coumaroyl-CoA + 3 Malonyl-CoA + NADPH + H+ <=> Isoliquiritigenin + 4 CoA + 3 CO2 + NADP+ + H2O (R06568, EC 2.3.1.170). Catalysed by chalcone synthase: 105157017, 105171852, 105171854, 105171853.
2) Isoliquiritigenin <=> Liquiritigenin (R06556, EC 5.5.1.6). Catalysed by chalcone isomerase: 105163171, 105166981, 105166979.

Further reactions
* Naringenin => Eriodictyol. Naringenin + [Reduced NADPH---hemoprotein reductase] + Oxygen <=> Eriodictyol + [Oxidized NADPH---hemoprotein reductase] + H2O (R02442, EC 1.14.14.82). Catalysed by flavonoid 3'-monooxygenase: TT7 (105157984).
* Eriodictyol => Taxifolin. Eriodictyol + 2-Oxoglutarate + Oxygen <=> Taxifolin + Succinate + CO2 (R03640, EC 1.14.11.9). Catalysed by naringenin 3-dioxygenase: F3H.
* Taxifolin => Quercetin. Taxifolin + 2-Oxoglutarate + Oxygen <=> Quercetin + Succinate + CO2 + H2O (R02160, EC 1.14.20.6). Catalysed by flavonol synthase: 105155397, FLS1 (105176681).
* Taxifolin => Leucocyanidin. Leucocyanidin + NADP+ <=> Taxifolin + NADPH + H+ (R03636, EC 1.1.1.219). Catalysed by bifunctional dihydroflavonol 4-reductase/flavanone 4-reductase: LOC105165774.
* Leucocyanidin => Cyanidin. Cyanidin + Succinate + CO2 + 2 H2O <=> Leucocyanidin + 2-Oxoglutarate + Oxygen + H+ (R05036, EC 1.14.20.4). Catalysed by anthocyanidin synthase: 105156784.
* Leucocyanidin => Taxifolin. Leucocyanidin + 2-Oxoglutarate + Oxygen <=> Taxifolin + Succinate + CO2 + H2O (R05723, EC 1.14.20.4). Catalysed by anthocyanidin synthase: 105156784.
* Dihydromyricetin => Leucodelphinidin. Leucodelphinidin + NADP+ <=> Dihydromyricetin + NADPH + H+ (R05038, EC 1.1.1.219). Catalysed by bifunctional dihydroflavonol 4-reductase/flavanone 4-reductase: LOC105165774.
* Leucodelphinidin => Delphinidin. Delphinidin + Succinate + CO2 + 2 H2O <=> Leucodelphinidin + 2-Oxoglutarate + Oxygen + H+ (R05037, EC 1.14.20.4). Catalysed by anthocyanidin synthase: 105156784.
* Dihydromyricetin => Myricetin. Dihydromyricetin + 2-Oxoglutarate + Oxygen <=> Myricetin + Succinate + CO2 + H2O (R06539, EC 1.14.20.6). Catalysed by flavonol synthase: 105155397, FLS1.
* Eriodictyol => Luteoforol. Luteoforol + NADP+ <=> Eriodictyol + NADPH + H+ (R04901, EC 1.1.1.234). Catalysed by bifunctional dihydroflavonol 4-reductase/flavanone 4-reductase: LOC105165774.
* Pentahydroxyflavanone => Dihydromyricetin. Pentahydroxyflavanone + 2-Oxoglutarate + Oxygen <=> Dihydromyricetin + Succinate + CO2 (R05039, EC 1.14.11.9). Catalysed by naringenin 3-dioxygenase: F3H.
* Eriodictyol => Luteolin. Eriodictyol + [Reduced NADPH---hemoprotein reductase] + Oxygen <=> Luteolin + [Oxidized NADPH---hemoprotein reductase] + 2 H2O (R12279, EC 1.14.19.76). Catalysed by flavone synthase II: 105170377.
* Apigenin => Luteolin. Apigenin + [Reduced NADPH---hemoprotein reductase] + Oxygen <=> Luteolin + [Oxidized NADPH---hemoprotein reductase] + H2O (R06537, EC 1.14.14.82). Catalysed by flavonoid 3'-monooxygenase: TT7.
* Naringenin => Apiforol. Naringenin + NADPH + H+ <=> Apiforol + NADP+ (R06610, EC 1.1.1.234). Catalysed by bifunctional dihydroflavonol 4-reductase/flavanone 4-reductase: LOC105165774.
* Naringenin => Apigenin. Naringenin + [Reduced NADPH---hemoprotein reductase] + Oxygen <=> Apigenin + [Oxidized NADPH---hemoprotein reductase] + 2 H2O (R12278, EC 1.14.19.76). Catalysed by flavone synthase II: 105170377.
* Dihydrokaempferol => Taxifolin. Dihydrokaempferol + [Reduced NADPH---hemoprotein reductase] + Oxygen <=> Taxifolin + [Oxidized NADPH---hemoprotein reductase] + H2O (R03124, EC 1.14.14.82). Catalysed by flavonoid 3'-monooxygenase: TT7.
* Dihydrokaempferol => Kaempferol. Dihydrokaempferol + 2-Oxoglutarate + Oxygen <=> Kaempferol + Succinate + CO2 + H2O (R03126, EC 1.14.20.6). Catalysed by flavonol synthase: 105155397, FLS1.
* Kaempferol => Quercetin. Kaempferol + [Reduced NADPH---hemoprotein reductase] + Oxygen <=> Quercetin + [Oxidized NADPH---hemoprotein reductase] + H2O (R06538, EC 1.14.14.82). Catalysed by flavonoid 3'-monooxygenase: TT7.
* cis-3,4-Leucopelargonidin => Dihydrokaempferol. cis-3,4-Leucopelargonidin + 2-Oxoglutarate + Oxygen <=> Dihydrokaempferol + Succinate + CO2 + H2O (R06540, EC 1.14.20.4). Catalysed by anthocyanidin synthase: 105156784.
* p-Coumaroyl-CoA => Naringenin chalcone. p-Coumaroyl-CoA + 3 Malonyl-CoA <=> Naringenin chalcone + 4 CoA + 3 CO2 (R01613, EC 2.3.1.74). Catalysed by chalcone synthase: 105157017, 105171852, 105171854, 105171853.
* Naringenin chalcone => Naringenin. Naringenin <=> Naringenin chalcone (R02446, EC 5.5.1.6). Catalysed by chalcone isomerase: 105163171, 105166981, 105166979.
* p-Coumaroyl-CoA => 4-Coumaroylshikimate. p-Coumaroyl-CoA + Shikimate <=> CoA + 4-Coumaroylshikimate (R02416, EC 2.3.1.133). Catalysed by shikimate O-hydroxycinnamoyltransferase: 105166350, 105166275, 105156787, 105156011, 105155477, 105156673, 105160994, 105161635, 105158300, 105165248, 105166835, 105177070, 105170772, 105170885, 105172192, 105172238, 105172239, 105172243, 105172354.
* 4-Coumaroylshikimate => 5-O-Caffeoylshikimic acid. 4-Coumaroylshikimate + [Reduced NADPH---hemoprotein reductase] + Oxygen <=> 5-O-Caffeoylshikimic acid + [Oxidized NADPH---hemoprotein reductase] + H2O (R06582, EC 1.14.14.96). Catalysed by 5-O-(4-coumaroyl)-D-quinate 3'-monooxygenase: 105162700, 105172202.
* 5-O-Caffeoylshikimic acid => Caffeoyl-CoA. 5-O-Caffeoylshikimic acid + CoA <=> Caffeoyl-CoA + Shikimate (R07433, EC 2.3.1.133). Catalysed by shikimate O-hydroxycinnamoyltransferase: 105166350, 105166275, 105156787, 105156011, 105155477, 105156673, 105160994, 105161635, 105158300, 105165248, 105166835, 105177070, 105170772, 105170885, 105172192, 105172238, 105172239, 105172243, 105172354.
* Caffeoyl-CoA => Feruloyl-CoA. S-Adenosyl-L-methionine + Caffeoyl-CoA <=> S-Adenosyl-L-homocysteine + Feruloyl-CoA (R01942, EC 2.1.1.104). Catalysed by caffeoyl-CoA O-methyltransferase: 105169526, 105172712, 105161821, 105161996, 105161820, 105161833.
* Feruloyl-CoA => Homoeriodictyol chalcone. Feruloyl-CoA + 3 Malonyl-CoA <=> Homoeriodictyol chalcone + 4 CoA + 3 CO2 (R07989, EC 2.3.1.74). Catalysed by chalcone synthase: 105157017, 105171852, 105171854, 105171853.
* Caffeoyl-CoA => Eriodictyol chalcone. Caffeoyl-CoA + 3 Malonyl-CoA <=> Eriodictyol chalcone + 4 CoA + 3 CO2 (R07988, EC 2.3.1.74). Catalysed by chalcone synthase: 105157017, 105171852, 105171854, 105171853.
* p-Coumaroyl-CoA => p-Coumaroyl quinic acid. p-Coumaroyl-CoA + Quinate <=> CoA + p-Coumaroyl quinic acid (R07432, EC 2.3.1.133). Catalysed by shikimate O-hydroxycinnamoyltransferase: 105166350, 105166275, 105156787, 105156011, 105155477, 105156673, 105160994, 105161635, 105158300, 105165248, 105166835, 105177070, 105170772, 105170885, 105172192, 105172238, 105172239, 105172243, 105172354.
* p-Coumaroyl quinic acid => Chlorogenate. p-Coumaroyl quinic acid + [Reduced NADPH---hemoprotein reductase] + Oxygen <=> Chlorogenate + [Oxidized NADPH---hemoprotein reductase] + H2O (R04342, EC 1.14.14.96). Catalysed by 5-O-(4-coumaroyl)-D-quinate 3'-monooxygenase: 105162700, 105172202.
* Chlorogenate => Caffeoyl-CoA. Caffeoyl-CoA + Quinate <=> CoA + Chlorogenate (R01945, EC 2.3.1.133). Catalysed by shikimate O-hydroxycinnamoyltransferase: 105166350, 105166275, 105156787, 105156011, 105155477, 105156673, 105160994, 105161635, 105158300, 105165248, 105166835, 105177070, 105170772, 105170885, 105172192, 105172238, 105172239, 105172243, 105172354.
* Dihydro-4-coumaroyl-CoA => Phloretin. Dihydro-4-coumaroyl-CoA + 3 Malonyl-CoA <=> Phloretin + 4 CoA + 3 CO2 (R12117, EC 2.3.1.74). Catalysed by chalcone synthase: 105157017, 105171852, 105171854, 105171853.
* Butein <=> Butin (R07995, EC 5.5.1.6). Catalysed by chalcone isomerase: 105163171, 105166981, 105166979.
* Butin => Fustin. Butin + 2-Oxoglutarate + Oxygen <=> Fustin + Succinate + CO2 (R07997, EC 1.14.11.9). Catalysed by naringenin 3-dioxygenase: F3H.
* Fustin => Fisetinidol-4beta-ol. Fisetinidol-4beta-ol + NADP+ <=> Fustin + NADPH + H+ (R07999, EC 1.1.1.219). Catalysed by bifunctional dihydroflavonol 4-reductase/flavanone 4-reductase: LOC105165774.
* Liquiritigenin => Garbanzol. Liquiritigenin + 2-Oxoglutarate + Oxygen <=> Garbanzol + Succinate + CO2 (R07996, EC 1.14.11.9). Catalysed by naringenin 3-dioxygenase: F3H.
* Garbanzol => 5-Deoxyleucopelargonidin. 5-Deoxyleucopelargonidin + NADP+ <=> Garbanzol + NADPH + H+ (R07998, EC 1.1.1.219). Catalysed by bifunctional dihydroflavonol 4-reductase/flavanone 4-reductase: LOC105165774.
* Garbanzol => Fustin. Garbanzol + [Reduced NADPH---hemoprotein reductase] + Oxygen <=> Fustin + [Oxidized NADPH---hemoprotein reductase] + H2O (R08032, EC 1.14.14.82). Catalysed by flavonoid 3'-monooxygenase: TT7.
* Liquiritigenin => Butin. Liquiritigenin + [Reduced NADPH---hemoprotein reductase] + Oxygen <=> Butin + [Oxidized NADPH---hemoprotein reductase] + H2O (R08002, EC 1.14.14.82). Catalysed by flavonoid 3'-monooxygenase: TT7.
* Liquiritigenin => 7,4'-Dihydroxyflavone. Liquiritigenin + [Reduced NADPH---hemoprotein reductase] + Oxygen <=> 7,4'-Dihydroxyflavone + [Oxidized NADPH---hemoprotein reductase] + 2 H2O (R12277, EC 1.14.19.76). Catalysed by flavone synthase II: 105170377.
* Cinnamoyl-CoA => Pinocembrin chalcone. Cinnamoyl-CoA + 3 Malonyl-CoA <=> Pinocembrin chalcone + 4 CoA + 3 CO2 (R07987, EC 2.3.1.74). Catalysed by chalcone synthase: 105157017, 105171852, 105171854, 105171853.
* Pinocembrin chalcone <=> Pinocembrin (R07990, EC 5.5.1.6). Catalysed by chalcone isomerase: 105163171, 105166981, 105166979.
* Pinocembrin => Pinobanksin. Pinocembrin + 2-Oxoglutarate + Oxygen <=> Pinobanksin + Succinate + CO2 (R07993, EC 1.14.11.9). Catalysed by naringenin 3-dioxygenase: F3H.
* Pinobanksin => Galangin. Pinobanksin + 2-Oxoglutarate + Oxygen <=> Galangin + Succinate + CO2 + H2O (R08082, EC 1.14.20.6). Catalysed by flavonol synthase: 105155397, FLS1.
* Cinnamoyl-CoA => p-Coumaroyl-CoA. Cinnamoyl-CoA + [Reduced NADPH---hemoprotein reductase] + Oxygen <=> p-Coumaroyl-CoA + [Oxidized NADPH---hemoprotein reductase] + H2O (R08815, EC 1.14.14.91). Catalysed by trans-cinnamate 4-monooxygenase: 105163854, 105170464, 105170468, 105170466, 105170465, 105170463, 110011256.

Modules complete in this genome
* Flavanone biosynthesis, phenylalanine => naringenin (M00137)
* Flavonoid biosynthesis, naringenin => pelargonidin (M00138)
